Organism: Triticum aestivum
Source: MapMan bin assignment (PLAZA 5.0)

Genes assigned to this bin (3):
- LOC123137301 (armadillo repeat-containing protein LFR)
- LOC123144673 (armadillo repeat-containing protein LFR)
- LOC123127555 (armadillo repeat-containing protein LFR)

MapMan bin: Chromatin organisation > nucleosome remodeling > SWI/SNF chromatin remodeling complexes > plant-specific components > component LFR
Identifier: 12.4.1.3.1
Parent bin: Chromatin organisation > nucleosome remodeling > SWI/SNF chromatin remodeling complexes > plant-specific components
